Pathway: Porphyrin metabolism - Ponticoccus alexandrii
KEGG pathway palx00860
Organism: Ponticoccus alexandrii (Prokaryotes > Bacteria > Alphaproteobacteria > Ponticoccus)
Genes are placed on KEGG's reference pathway by orthology. The organism may not use every step.
Class: Metabolism > Metabolism of cofactors and vitamins

Porphyrins are a group of chemical compounds with the backbone ring structure consisting of four linked pyrrole units. Metal complexes of porphyrins, as well as those of corrinoids with the one-carbon shorter ring structure, play important biological roles. They include iron-containing heme, magnesium-containing chlorophyll, nickel-containing coenzyme F430 and cobalt-containing cobamide (such as vitamin B12 coenzyme) as shown in this map.

Cobalamin biosynthesis, aerobic, uroporphyrinogen III => precorrin 2 => cobyrinate a,c-diamide (module M00925, complete in this genome):
(1) Uroporphyrinogen III => Precorrin 2. 2 S-Adenosyl-L-methionine + Uroporphyrinogen III <=> 2 S-Adenosyl-L-homocysteine + Precorrin 2 (R03194, EC 2.1.1.107). Catalysed by uroporphyrin-III C-methyltransferase / precorrin-2 dehydrogenase / sirohydrochlorin ferrochelatase: cobA (GQA70_21175); uroporphyrin-III C-methyltransferase: cobA (GQA70_02275), cobA (GQA70_12010).
(2) Precorrin 2 => Precorrin 3A. S-Adenosyl-L-methionine + Precorrin 2 <=> S-Adenosyl-L-homocysteine + Precorrin 3A + H+ (R03948, EC 2.1.1.130). Catalysed by precorrin-2/cobalt-factor-2 C20-methyltransferase: cobI (GQA70_02240).
(3) Precorrin 3A => Precorrin 3B. Precorrin 3A + Oxygen + NADH + H+ <=> Precorrin 3B + NAD+ + H2O (R05217, EC 1.14.13.83). Catalysed by precorrin-3B synthase: cobG (GQA70_02230).
(4) Precorrin 3B => Precorrin 4. S-Adenosyl-L-methionine + Precorrin 3B <=> S-Adenosyl-L-homocysteine + Precorrin 4 (R05180, EC 2.1.1.131). Catalysed by precorrin-3B C17-methyltransferase / cobalt-factor III methyltransferase: cobJ (GQA70_02245).
(5) Precorrin 4 => Precorrin 5. S-Adenosyl-L-methionine + Precorrin 4 <=> S-Adenosyl-L-homocysteine + Precorrin 5 (R05181, EC 2.1.1.133). Catalysed by precorrin-4/cobalt-precorrin-4 C11-methyltransferase: cobM (GQA70_02265).
(6) Precorrin 5 => Precorrin 6X. Precorrin 6X + Acetate + S-Adenosyl-L-homocysteine <=> Precorrin 5 + S-Adenosyl-L-methionine + H2O (R05219, EC 2.1.1.152). Catalysed by precorrin-6A synthase: GQA70_02280.
(7) Precorrin 6X => Precorrin 6Y. Precorrin 6Y + NADP+ <=> Precorrin 6X + NADPH + H+ (R05150, EC 1.3.1.54). Catalysed by precorrin-6A/cobalt-precorrin-6A reductase: GQA70_02250.
(8) Precorrin 6Y => Precorrin 8X. 2 S-Adenosyl-L-methionine + Precorrin 6Y <=> 2 S-Adenosyl-L-homocysteine + Precorrin 8X + CO2 (R05149, EC 2.1.1.132). Catalysed by precorrin-6B C5,15-methyltransferase / cobalt-precorrin-6B C5,C15-methyltransferase: GQA70_02255.
(9) Precorrin 8X <=> Hydrogenobyrinate (R05177, EC 5.4.99.61). Catalysed by precorrin-8X/cobalt-precorrin-8 methylmutase: GQA70_02235.
(10) Hydrogenobyrinate => Hydrogenobyrinate a,c diamide. Hydrogenobyrinate + 2 L-Glutamine + 2 ATP + 2 H2O <=> Hydrogenobyrinate a,c diamide + 2 Orthophosphate + 2 L-Glutamate + 2 ADP (R05224, EC 6.3.5.9). Catalysed by cobyrinic acid a,c-diamide synthase: GQA70_02270.
(11) Hydrogenobyrinate a,c diamide => Cob(II)yrinate a,c diamide. Hydrogenobyrinate a,c diamide + Cobalt ion + ATP + H2O <=> Cob(II)yrinate a,c diamide + Orthophosphate + ADP + H+ (R05227, EC 6.6.1.2). Catalysed by cobaltochelatase CobN: cobN (GQA70_02225); cobaltochelatase CobS: cobS (GQA70_06225); cobaltochelatase CobT: cobT (GQA70_06215).

Cobalamin biosynthesis, cobyrinate a,c-diamide => cobalamin (module M00122, complete in this genome):
(1) Cob(II)yrinate a,c diamide => Adenosyl cobyrinate a,c diamide. 2 ATP + 2 Cob(II)yrinate a,c diamide + [Reduced NADPH---hemoprotein reductase] <=> 2 Triphosphate + 2 Adenosyl cobyrinate a,c diamide + [Oxidized NADPH---hemoprotein reductase] (R12184, EC 2.5.1.17). Catalysed by cob(I)alamin adenosyltransferase: GQA70_02320; cob(I)alamin adenosyltransferase: cobO (GQA70_02210).
(2) Adenosyl cobyrinate a,c diamide => Adenosyl cobyrinate hexaamide. Adenosyl cobyrinate a,c diamide + 4 L-Glutamine + 4 ATP + 4 H2O <=> Adenosyl cobyrinate hexaamide + 4 L-Glutamate + 4 Orthophosphate + 4 ADP (R05225, EC 6.3.5.10). Catalysed by adenosylcobyric acid synthase: GQA70_02175.
(3) Adenosyl cobyrinate hexaamide => Adenosyl cobinamide. ATP + Adenosyl cobyrinate hexaamide + (R)-1-Aminopropan-2-ol <=> ADP + Orthophosphate + Adenosyl cobinamide (R07302, EC 6.3.1.10). Catalysed by cobalamin biosynthesis protein CobC: GQA70_02170; adenosylcobinamide-phosphate synthase: cobD (GQA70_02165).
(4) Adenosyl cobinamide => Adenosyl cobinamide phosphate. Adenosyl cobinamide + ATP <=> Adenosyl cobinamide phosphate + ADP (R05221, EC 2.7.1.156). Catalysed by adenosylcobinamide kinase / adenosylcobinamide-phosphate guanylyltransferase: cobU (GQA70_02150). Alternatively: Adenosyl cobinamide + GTP <=> Adenosyl cobinamide phosphate + GDP (R06558, EC 2.7.1.156). Catalysed by adenosylcobinamide kinase / adenosylcobinamide-phosphate guanylyltransferase: cobU.
- Alternative to steps 3-4: Adenosyl cobyrinate hexaamide => Adenosyl cobinamide phosphate. Adenosyl cobyrinate hexaamide + D-1-Aminopropan-2-ol O-phosphate + ATP <=> Adenosyl cobinamide phosphate + ADP + Orthophosphate (R06529, EC 6.3.1.10). Catalysed by cobalamin biosynthesis protein CobC: GQA70_02170; adenosylcobinamide-phosphate synthase: cobD.
(5) Adenosyl cobinamide phosphate => Adenosine-GDP-cobinamide. Adenosyl cobinamide phosphate + GTP <=> Adenosine-GDP-cobinamide + Diphosphate (R05222, EC 2.7.7.62). Catalysed by adenosylcobinamide kinase / adenosylcobinamide-phosphate guanylyltransferase: cobU.
(6) New starting compound: Dimethylbenzimidazole => N1-(5-Phospho-alpha-D-ribosyl)-5,6-dimethylbenzimidazole. Nicotinate D-ribonucleotide + Dimethylbenzimidazole <=> Nicotinate + N1-(5-Phospho-alpha-D-ribosyl)-5,6-dimethylbenzimidazole + H+ (R04148, EC 2.4.2.21). Catalysed by nicotinate-nucleotide--dimethylbenzimidazole phosphoribosyltransferase: cobT (GQA70_02145).
(7) N1-(5-Phospho-alpha-D-ribosyl)-5,6-dimethylbenzimidazole => alpha-Ribazole. N1-(5-Phospho-alpha-D-ribosyl)-5,6-dimethylbenzimidazole + H2O <=> alpha-Ribazole + Orthophosphate (R04594, EC 3.1.3.73). Catalysed by alpha-ribazole phosphatase: GQA70_02155.
(8) Adenosine-GDP-cobinamide + alpha-Ribazole => Cobamide coenzyme. Cobamide coenzyme + GMP <=> Adenosine-GDP-cobinamide + alpha-Ribazole (R05223, EC 2.7.8.26). Catalysed by adenosylcobinamide-GDP ribazoletransferase: cobS (GQA70_02140), GQA70_10555.

Cobalamin biosynthesis, anaerobic, uroporphyrinogen III => sirohydrochlorin => cobyrinate a,c-diamide (module M00924, partly present):
(1) Uroporphyrinogen III => Precorrin 2. Reaction R03194 (cobA), as in step 1 of module M00925.
(2) Precorrin 2 => Sirohydrochlorin. Precorrin 2 + NAD+ <=> Sirohydrochlorin + NADH + H+ (R03947, EC 1.3.1.76). Catalysed by uroporphyrin-III C-methyltransferase / precorrin-2 dehydrogenase / sirohydrochlorin ferrochelatase: cobA.
(3) Sirohydrochlorin => Cobalt-sirohydrochlorin. Reaction R05807. No gene is listed for this step.
(4) Cobalt-sirohydrochlorin => Cobalt-factor III. Cobalt-sirohydrochlorin + S-Adenosyl-L-methionine <=> Cobalt-factor III + S-Adenosyl-L-homocysteine (R05808, EC 2.1.1.151). Catalysed by precorrin-2/cobalt-factor-2 C20-methyltransferase: cobI.
(5) Cobalt-factor III => Cobalt-precorrin 4. S-Adenosyl-L-methionine + Cobalt-factor III + Reduced acceptor <=> S-Adenosyl-L-homocysteine + Cobalt-precorrin 4 + Acceptor (R11580, EC 2.1.1.272). Catalysed by precorrin-3B C17-methyltransferase / cobalt-factor III methyltransferase: cobJ.
(6) Cobalt-precorrin 4 => Cobalt-precorrin 5A. Cobalt-precorrin 4 + S-Adenosyl-L-methionine <=> Cobalt-precorrin 5A + S-Adenosyl-L-homocysteine (R05810, EC 2.1.1.271). Catalysed by precorrin-4/cobalt-precorrin-4 C11-methyltransferase: cobM.
(7) Cobalt-precorrin 5A => Cobalt-precorrin 5B. Cobalt-precorrin 5A + H2O <=> Cobalt-precorrin 5B + Acetaldehyde (R07772, EC 3.7.1.12). Catalysed by cobalt-precorrin 5A hydrolase: GQA70_02260.
(8) Cobalt-precorrin 5B => Cobalt-precorrin 6. Reaction R07773. No gene is listed for this step.
(9) Cobalt-precorrin 6 => Cobalt-dihydro-precorrin 6. Cobalt-precorrin 6 + NADH + H+ <=> Cobalt-dihydro-precorrin 6 + NAD+ (R05812, EC 1.3.1.106). Catalysed by precorrin-6A/cobalt-precorrin-6A reductase: GQA70_02250.
(10) Cobalt-dihydro-precorrin 6 => Cobalt-precorrin 7. Cobalt-dihydro-precorrin 6 + S-Adenosyl-L-methionine <=> Cobalt-precorrin 7 + S-Adenosyl-L-homocysteine + CO2 (R07774, EC 2.1.1.196). Catalysed by precorrin-6B C5,15-methyltransferase / cobalt-precorrin-6B C5,C15-methyltransferase: GQA70_02255.
(11) Cobalt-precorrin 7 => Cobalt-precorrin 8. Cobalt-precorrin 7 + S-Adenosyl-L-methionine <=> Cobalt-precorrin 8 + S-Adenosyl-L-homocysteine (R07775, EC 2.1.1.289). Catalysed by precorrin-6B C5,15-methyltransferase / cobalt-precorrin-6B C5,C15-methyltransferase: GQA70_02255.
(12) Cobalt-precorrin 8 <=> Cobyrinate (R05814, EC 5.4.99.60). Catalysed by precorrin-8X/cobalt-precorrin-8 methylmutase: GQA70_02235.
(13) Cobyrinate => Cob(II)yrinate a,c diamide. Cobyrinate + 2 L-Glutamine + 2 ATP + 2 H2O <=> Cob(II)yrinate a,c diamide + 2 L-Glutamate + 2 ADP + 2 Orthophosphate (R05815, EC 6.3.5.11). Catalysed by cobyrinic acid a,c-diamide synthase: GQA70_02270.

Heme biosynthesis, plants and bacteria, glutamate => heme (module M00121, partly present):
(1) L-Glutamate => L-Glutamyl-tRNA(Glu). tRNA(Glu) + L-Glutamate + ATP <=> L-Glutamyl-tRNA(Glu) + Diphosphate + AMP (R05578, EC 6.1.1.17). Catalysed by glutamyl-tRNA synthetase: GQA70_19060, GQA70_08415.
(2) L-Glutamyl-tRNA(Glu) => (S)-4-Amino-5-oxopentanoate. Reaction R04109. No gene is listed for this step.
(3) (S)-4-Amino-5-oxopentanoate => 5-Aminolevulinate. Reaction R02272. No gene is listed for this step.
(4) 5-Aminolevulinate => Porphobilinogen. 2 5-Aminolevulinate <=> Porphobilinogen + 2 H2O (R00036, EC 4.2.1.24). Catalysed by porphobilinogen synthase: hemB (GQA70_07690).
(5) Porphobilinogen => Hydroxymethylbilane. 4 Porphobilinogen + H2O <=> Hydroxymethylbilane + 4 Ammonia (R00084, EC 2.5.1.61). Catalysed by hydroxymethylbilane synthase: hemC (GQA70_17325).
(6) Hydroxymethylbilane => Uroporphyrinogen III. Hydroxymethylbilane <=> Uroporphyrinogen III + H2O (R03165, EC 4.2.1.75). Catalysed by uroporphyrinogen-III synthase: GQA70_00480.
(7) Uroporphyrinogen III => Coproporphyrinogen III. Uroporphyrinogen III <=> Coproporphyrinogen III + 4 CO2 (R03197, EC 4.1.1.37). Catalysed by uroporphyrinogen decarboxylase: GQA70_17320.
(8) Coproporphyrinogen III => Protoporphyrinogen IX. Coproporphyrinogen III + Oxygen <=> Protoporphyrinogen IX + 2 CO2 + 2 H2O (R03220, EC 1.3.3.3). Catalysed by coproporphyrinogen III oxidase: hemF (GQA70_17695). Alternatively: Coproporphyrinogen III + 2 S-Adenosyl-L-methionine <=> Protoporphyrinogen IX + 2 CO2 + 2 L-Methionine + 2 5'-Deoxyadenosine (R06895, EC 1.3.98.3). Catalysed by oxygen-independent coproporphyrinogen III oxidase: hemN (GQA70_14140).
(9) Protoporphyrinogen IX => Protoporphyrin. Protoporphyrinogen IX + 3 Acceptor <=> Protoporphyrin + 3 Reduced acceptor (R12605, EC 1.3.99.-). Catalysed by protoporphyrinogen IX oxidase: GQA70_01085.
(10) Protoporphyrin => Heme. Protoporphyrin + Fe2+ <=> Heme + 2 H+ (R00310, EC 4.98.1.1). Catalysed by protoporphyrin/coproporphyrin ferrochelatase: GQA70_19200.

Further reactions:
- Coproporphyrin III => Fe-coproporphyrin III. Fe-coproporphyrin III + 2 H+ <=> Coproporphyrin III + Fe2+ (R11329, EC 4.99.1.9). Catalysed by protoporphyrin/coproporphyrin ferrochelatase: GQA70_19200.
- Glycine => 5-Aminolevulinate. Succinyl-CoA + Glycine <=> 5-Aminolevulinate + CoA + CO2 (R00830, EC 2.3.1.37). Catalysed by 5-aminolevulinate synthase: hemA (GQA70_09435).
- Sirohydrochlorin => Siroheme. Siroheme + 2 H+ <=> Fe2+ + Sirohydrochlorin (R02864, EC 4.99.1.4). Catalysed by uroporphyrin-III C-methyltransferase / precorrin-2 dehydrogenase / sirohydrochlorin ferrochelatase: cobA.
- Cob(I)yrinate a,c diamide => Adenosyl cobyrinate a,c diamide. Cob(I)yrinate a,c diamide + ATP <=> Adenosyl cobyrinate a,c diamide + Triphosphate (R05220, EC 2.5.1.17). Catalysed by cob(I)alamin adenosyltransferase: GQA70_02320; cob(I)alamin adenosyltransferase: cobO.
- Uroporphyrinogen I => Coproporphyrinogen I. Uroporphyrinogen I <=> Coproporphyrinogen I + 4 CO2 (R04972, EC 4.1.1.37). Catalysed by uroporphyrinogen decarboxylase: GQA70_17320.
- Fe2+ => Fe3+. Oxygen + 4 Fe2+ + 4 H+ <=> 4 Fe3+ + 2 H2O (R00078, EC 1.16.3.1). Catalysed by bacterioferritin: bfr (GQA70_02770).
- Heme => Heme O. Heme + H2O + trans,trans-Farnesyl diphosphate <=> Heme O + Diphosphate (R07411, EC 2.5.1.141). Catalysed by heme o synthase: GQA70_04190.
- Heme O => Heme A. Heme O + H2O + 2 Acceptor <=> Heme A + 2 Reduced acceptor (R07412, EC 1.17.99.9). Catalysed by heme a synthase: GQA70_07655.
- Cob(I)alamin => Cobamide coenzyme. ATP + Cob(I)alamin <=> Triphosphate + Cobamide coenzyme (R01492, EC 2.5.1.17). Catalysed by cob(I)alamin adenosyltransferase: GQA70_02320; cob(I)alamin adenosyltransferase: cobO.
- Cobinamide => Adenosyl cobinamide. ATP + Cobinamide <=> Triphosphate + Adenosyl cobinamide (R07268, EC 2.5.1.17). Catalysed by cob(I)alamin adenosyltransferase: GQA70_02320; cob(I)alamin adenosyltransferase: cobO.

Modules complete in this genome:
- Cobalamin biosynthesis, cobyrinate a,c-diamide => cobalamin (M00122)
- Cobalamin biosynthesis, aerobic, uroporphyrinogen III => precorrin 2 => cobyrinate a,c-diamide (M00925)
